Organism: Campylobacter hyointestinalis subsp. hyointestinalis. Proteins placed by automatic annotation (unreviewed entries).

Sub-pathway: (S)-dihydroorotate from bicarbonate
Step 1 of 3: carbamoyl-phosphate synthase (glutamine-hydrolyzing) (EC 6.3.5.5); glutaminase (EC 3.5.1.2). Genes: carA (ERS686654_00706, A0A855N3V2)
  hydrogencarbonate + L-glutamine + 2 ATP + H2O = carbamoyl phosphate + L-glutamate + 2 ADP + phosphate + 2 H(+) [RHEA:18633]
  L-glutamine + H2O = L-glutamate + NH4(+) [RHEA:15889]
Step 1 of 3: carbamoyl-phosphate synthase (glutamine-hydrolyzing) (EC 6.3.5.5); carbamoyl-phosphate synthase (ammonia) (EC 6.3.4.16). Genes: carB_1 (ERS686654_00764, A0A0S4RSH2)
  hydrogencarbonate + L-glutamine + 2 ATP + H2O = carbamoyl phosphate + L-glutamate + 2 ADP + phosphate + 2 H(+) [RHEA:18633]
  hydrogencarbonate + NH4(+) + 2 ATP = carbamoyl phosphate + 2 ADP + phosphate + 2 H(+) [RHEA:18029]
Step 2 of 3: aspartate carbamoyltransferase (EC 2.1.3.2). Genes: pyrB (ERS686654_00799, A0A0S4S7M3)
  carbamoyl phosphate + L-aspartate = N-carbamoyl-L-aspartate + phosphate + H(+) [RHEA:20013]
Step 3 of 3: dihydroorotase (EC 3.5.2.3). Genes: pyrC (ERS686654_00800, A0A9W5F0N1)
  (S)-dihydroorotate + H2O = N-carbamoyl-L-aspartate + H(+) [RHEA:24296]

Sub-pathway: orotate from (S)-dihydroorotate (quinone route)
Step 1 of 1: dihydroorotate dehydrogenase (quinone) (EC 1.3.5.2). Genes: pyrD (ERS686654_00463, A0A0S4RLJ7)
  (S)-dihydroorotate + a quinone = orotate + a quinol [RHEA:30187]

Sub-pathway: UMP from orotate
Step 1 of 2: orotate phosphoribosyltransferase (EC 2.4.2.10). Genes: pyrE (ERS686654_01033, A0A0S4SLP8)
  orotidine 5'-phosphate + diphosphate = orotate + 5-phospho-alpha-D-ribose 1-diphosphate [RHEA:10380]
Step 2 of 2: orotidine-5'-phosphate decarboxylase (EC 4.1.1.23). Genes: pyrF (ERS686654_01951, A0A0S4SRQ8)
  orotidine 5'-phosphate + H(+) = UMP + CO2 [RHEA:11596]

Pathway: UMP biosynthesis via de novo pathway (pyrimidine metabolism) in Campylobacter hyointestinalis subsp. hyointestinalis.
